7-cyano-7-deazaguanine biosynthesis in Bradyrhizobium shewense

Class: Purine metabolism. Proteins placed by automatic annotation (unreviewed entries).

Member: 6-carboxytetrahydropterin synthase (EC 4.1.2.50). Genes: GA0061098_100342 (A0A1C3UZU4)
  7,8-dihydroneopterin 3'-triphosphate + H2O = 6-carboxy-5,6,7,8-tetrahydropterin + triphosphate + acetaldehyde + 2 H(+) [RHEA:27966]
Member: 7-carboxy-7-deazaguanine synthase (EC 4.3.99.3). Genes: queE (GA0061098_100457, A0A1C3VD63)
  6-carboxy-5,6,7,8-tetrahydropterin + H(+) = 7-carboxy-7-carbaguanine + NH4(+) [RHEA:27974]
Member: 7-cyano-7-deazaguanine synthase (EC 6.3.4.20). Genes: queC (GA0061098_100647, A0A1C3VYN1)
  7-carboxy-7-carbaguanine + NH4(+) + 2 ATP = 7-cyano-7-carbaguanine + 2 AMP + 2 diphosphate + 2 H(+) [RHEA:27982]
